L-arginine biosynthesis in Pan troglodytes

Class: Amino-acid biosynthesis. Proteins placed by automatic annotation (unreviewed entries).

Sub-pathway: L-arginine from L-ornithine and carbamoyl phosphate
Step 2 of 3: argininosuccinate synthase (EC 6.3.4.5). Genes: ASS1 (H2QY18), ENSPTRG00000045119.1 (A0A2I3RC93), LOC461877 (A0A2I3S1E0), LOC100609621 (A0A2I3S1V2), ENSPTRG00000047429.1 (A0A2I3S1Z8), ENSPTRG00000046328.1 (A0A2I3SA93)
  L-citrulline + L-aspartate + ATP = 2-(N(omega)-L-arginino)succinate + AMP + diphosphate + H(+) [RHEA:10932]
Step 3 of 3: argininosuccinate lyase (EC 4.3.2.1). Genes: ASL (H2RBX6)
  2-(N(omega)-L-arginino)succinate = fumarate + L-arginine [RHEA:24020]

Sub-pathway: N(2)-acetyl-L-ornithine from L-glutamate
Step 1 of 4: amino-acid N-acetyltransferase (EC 2.3.1.1). Genes: NAGS (H2QD56)
  L-glutamate + acetyl-CoA = N-acetyl-L-glutamate + CoA + H(+) [RHEA:24292]

Not placed at a step:
Other members. Genes: ASL (K7AD97), ASS1 (K7AVP5), NAGS (K7DKM2)
